UMP biosynthesis via salvage pathway in Halalkalibacter wakoensis JCM 9140

Class: Pyrimidine metabolism. Proteins placed by automatic annotation (unreviewed entries).

Sub-pathway: UMP from uracil
Step 1 of 1: uracil phosphoribosyltransferase (EC 2.4.2.9). Genes: upp (JCM9140_3357, W4Q767)
  UMP + diphosphate = 5-phospho-alpha-D-ribose 1-diphosphate + uracil [RHEA:13017]

Sub-pathway: UMP from uridine
Step 1 of 1: uridine/cytidine kinase (EC 2.7.1.48). Genes: udk (JCM9140_2823, W4Q4T9)
  cytidine + ATP = CMP + ADP + H(+) [RHEA:24674]
  uridine + ATP = UMP + ADP + H(+) [RHEA:16825]
